L-lysine biosynthesis via DAP pathway in Blautia argi

Class: Amino-acid biosynthesis. Proteins placed by automatic annotation (unreviewed entries).

Sub-pathway: (S)-tetrahydrodipicolinate from L-aspartate
Step 1 of 4: aspartate kinase (EC 2.7.2.4). Genes: DQQ01_08705 (A0A2Z4UAZ9), DQQ01_06795 (A0A2Z4UEC6)
  L-aspartate + ATP = 4-phospho-L-aspartate + ADP [RHEA:23776]
Step 3 of 4: 4-hydroxy-tetrahydrodipicolinate synthase (EC 4.3.3.7). Genes: dapA (DQQ01_03720, A0A2Z4U958)
  L-aspartate 4-semialdehyde + pyruvate = (2S,4S)-4-hydroxy-2,3,4,5-tetrahydrodipicolinate + H2O + H(+) [RHEA:34171]
Step 4 of 4: 4-hydroxy-tetrahydrodipicolinate reductase (EC 1.17.1.8). Genes: dapB (DQQ01_03725, A0A2Z4U8N4)
  (S)-2,3,4,5-tetrahydrodipicolinate + NAD(+) + H2O = (2S,4S)-4-hydroxy-2,3,4,5-tetrahydrodipicolinate + NADH + H(+) [RHEA:35323]
  (S)-2,3,4,5-tetrahydrodipicolinate + NADP(+) + H2O = (2S,4S)-4-hydroxy-2,3,4,5-tetrahydrodipicolinate + NADPH + H(+) [RHEA:35331]

Sub-pathway: DL-2,6-diaminopimelate from (S)-tetrahydrodipicolinate
Step 1 of 1: diaminopimelate dehydrogenase (EC 1.4.1.16). Genes: DQQ01_04600 (A0A2Z4U951)
  meso-2,6-diaminopimelate + NADP(+) + H2O = (S)-2-amino-6-oxoheptanedioate + NH4(+) + NADPH + H(+) [RHEA:13561]

Sub-pathway: LL-2,6-diaminopimelate from (S)-tetrahydrodipicolinate (aminotransferase route)
Step 1 of 1: LL-diaminopimelate aminotransferase (EC 2.6.1.83). Genes: dapL (DQQ01_08885, A0A2Z4UB12)
  (2S,6S)-2,6-diaminopimelate + 2-oxoglutarate = (S)-2,3,4,5-tetrahydrodipicolinate + L-glutamate + H2O + H(+) [RHEA:23988]

Sub-pathway: DL-2,6-diaminopimelate from LL-2,6-diaminopimelate
Step 1 of 1: diaminopimelate epimerase (EC 5.1.1.7). Genes: dapF (DQQ01_02925, A0A2Z4U8Z7), dapF (DQQ01_15250, A0A2Z4UE02)
  (2S,6S)-2,6-diaminopimelate = meso-2,6-diaminopimelate [RHEA:15393]
